A KEGG organism pathway
Organism: Alkalihalobacillus phoenicis (Prokaryotes > Bacteria > Bacilli > Alkalihalobacillus)
The steps and any description are KEGG's general ones. This genome's genes are matched to them by orthology.
Only part of this genome's gene assignments is listed here.

## Reaction sequence 1 (genes listed for only part of it)
1. D-Fructose 6-phosphate => D-Glucosamine 6-phosphate. L-Glutamine + D-Fructose 6-phosphate <=> L-Glutamate + D-Glucosamine 6-phosphate (R00768, EC 2.6.1.16). Catalysed by glutamine---fructose-6-phosphate transaminase (isomerizing): glmS (AA0017_18230).
2. D-Glucosamine 6-phosphate <=> alpha-D-Glucosamine 1-phosphate. Reaction R02060.
3. alpha-D-Glucosamine 1-phosphate => N-Acetyl-alpha-D-glucosamine 1-phosphate. Acetyl-CoA + alpha-D-Glucosamine 1-phosphate <=> CoA + N-Acetyl-alpha-D-glucosamine 1-phosphate (R05332, EC 2.3.1.157). Catalysed by bifunctional UDP-N-acetylglucosamine pyrophosphorylase / glucosamine-1-phosphate N-acetyltransferase: glmU (AA0017_19000).
4. N-Acetyl-alpha-D-glucosamine 1-phosphate => UDP-N-acetyl-alpha-D-glucosamine. UTP + N-Acetyl-alpha-D-glucosamine 1-phosphate <=> Diphosphate + UDP-N-acetyl-alpha-D-glucosamine (R00416, EC 2.7.7.23). Catalysed by bifunctional UDP-N-acetylglucosamine pyrophosphorylase / glucosamine-1-phosphate N-acetyltransferase: glmU.

## Further reactions
  UDP-glucose <=> UDP-alpha-D-galactose (R00291, EC 5.1.3.2). Catalysed by UDP-glucose 4-epimerase: galE (AA0017_12930), galE (AA0017_22490).
  D-Glucose => alpha-D-Glucose 6-phosphate. Protein N(pi)-phospho-L-histidine + D-Glucose <=> Protein histidine + alpha-D-Glucose 6-phosphate (R02738, EC 2.7.1.199). Catalysed by glucose PTS system EIICBA or EIICB component: ptsG (AA0017_16835).

This pathway is Amino sugar and nucleotide sugar metabolism - Alkalihalobacillus phoenicis.
KEGG pathway aphe00520
Class: Metabolism > Glycan biosynthesis and metabolism

## Modules complete in this genome
  UDP-GlcNAc biosynthesis, prokaryotes, Fru-6P => UDP-GlcNAc (M00909)
